Organism: Elaeis guineensis
Source: MapMan bin assignment (PLAZA 5.0)

Glutamine synthetase activities (7):
p5.00_sc00001_p0655, p5.00_sc00004_p0350, p5.00_sc00017_p0082, p5.00_sc00058_p0071, p5.00_sc00103_p0059, p5.00_sc00108_p0043, p5.00_sc01250_p0001

Glutamate synthase activities (3):
p5.00_sc00022_p0073, p5.00_sc00032_p0041, p5.00_sc00126_p0025

MapMan bin: Nutrient uptake > nitrogen assimilation > ammonium assimilation
Identifier: 25.1.4
Parent bin: Nutrient uptake > nitrogen assimilation
Child terms with annotated genes: Nutrient uptake > nitrogen assimilation > ammonium assimilation > glutamine synthetase activities (7); Nutrient uptake > nitrogen assimilation > ammonium assimilation > glutamate synthase activities (3)
